# Citrate cycle (TCA cycle) - Vescimonas coprocola
KEGG pathway vcop00020
Organism: Vescimonas coprocola (Prokaryotes > Bacteria > Clostridia > Vescimonas)
Derived from the reference map by orthology, which does not show that the pathway is active here.
Class: Metabolism > Carbohydrate metabolism

## Citrate cycle, first carbon oxidation, oxaloacetate => 2-oxoglutarate (module M00010, complete in this genome)
(1) Oxaloacetate + Acetyl-CoA <=> Citrate. Citrate + CoA <=> Acetyl-CoA + H2O + Oxaloacetate (R00351, EC 2.3.3.1). Catalysed by citrate synthase: MM50RIKEN_16440.
(2) Citrate <=> Isocitrate. Citrate <=> cis-Aconitate + H2O (R01325, EC 4.2.1.3). Catalysed by aconitate hydratase: MM50RIKEN_16450. Then: Isocitrate <=> cis-Aconitate + H2O (R01900, EC 4.2.1.3). Catalysed by aconitate hydratase: MM50RIKEN_16450. Alternatively: Citrate <=> Isocitrate (R01324, EC 4.2.1.3). Catalysed by aconitate hydratase: MM50RIKEN_16450.
(3) Isocitrate => 2-Oxoglutarate. Isocitrate + NADP+ <=> Oxalosuccinate + NADPH + H+ (R01899, EC 1.1.1.42). Catalysed by isocitrate dehydrogenase: MM50RIKEN_16460. Then: Oxalosuccinate <=> 2-Oxoglutarate + CO2 (R00268, EC 1.1.1.42). Catalysed by isocitrate dehydrogenase: MM50RIKEN_16460. Alternatively: Isocitrate + NADP+ <=> 2-Oxoglutarate + CO2 + NADPH + H+ (R00267, EC 1.1.1.42). Catalysed by isocitrate dehydrogenase: MM50RIKEN_16460.

## Citrate cycle (TCA cycle, Krebs cycle) (module M00009, partly present)
(1) Acetyl-CoA + Oxaloacetate <=> Citrate. Reaction R00351 (MM50RIKEN_16440), as in step 1 of module M00010.
(2) Citrate <=> Isocitrate. Reaction R01325 (MM50RIKEN_16450), as in step 2 of module M00010. Then: Reaction R01900 (MM50RIKEN_16450), as in step 2 of module M00010. Alternatively: Reaction R01324 (MM50RIKEN_16450), as in step 2 of module M00010.
(3) Isocitrate => 2-Oxoglutarate. Reaction R01899 (MM50RIKEN_16460), as in step 3 of module M00010. Then: Reaction R00268 (MM50RIKEN_16460), as in step 3 of module M00010. Alternatively: Reaction R00267 (MM50RIKEN_16460), as in step 3 of module M00010.
(4) 2-Oxoglutarate + Enzyme N6-(lipoyl)lysine => [Dihydrolipoyllysine-residue succinyltransferase] S-succinyldihydrolipoyllysine. Reaction R00621 then R03316 or R01700. No gene is listed for this step.
(5) [Dihydrolipoyllysine-residue succinyltransferase] S-succinyldihydrolipoyllysine <=> Succinyl-CoA + Enzyme N6-(dihydrolipoyl)lysine. Reaction R02570. No gene is listed for this step.
(6) Enzyme N6-(dihydrolipoyl)lysine <=> Enzyme N6-(lipoyl)lysine. Enzyme N6-(dihydrolipoyl)lysine + NAD+ <=> Enzyme N6-(lipoyl)lysine + NADH + H+ (R07618, EC 1.8.1.4). Catalysed by dihydrolipoyl dehydrogenase: lpdA (MM50RIKEN_23480).
(7) Succinyl-CoA <=> Succinate. Reaction R00405 or R00432 or R00727 or R10343. No gene is listed for this step.
(8) Succinate <=> Fumarate. Reaction R02164. No gene is listed for this step.
(9) Fumarate <=> (S)-Malate. (S)-Malate <=> Fumarate + H2O (R01082, EC 4.2.1.2). Catalysed by fumarate hydratase subunit alpha: MM50RIKEN_24320; fumarate hydratase subunit beta: MM50RIKEN_24330.
(10) (S)-Malate => Oxaloacetate. Reaction R00342 or R00361. No gene is listed for this step.

## Further reactions
Pyruvate <=> Acetyl-CoA. 2 Reduced ferredoxin + Acetyl-CoA + CO2 + 2 H+ <=> 2 Oxidized ferredoxin + Pyruvate + CoA (R01196, EC 1.2.7.1). Catalysed by pyruvate-ferredoxin/flavodoxin oxidoreductase: MM50RIKEN_22240, nifJ2 (MM50RIKEN_16200).
Oxaloacetate => Phosphoenolpyruvate. ATP + Oxaloacetate <=> ADP + Phosphoenolpyruvate + CO2 (R00341, EC 4.1.1.49). Catalysed by phosphoenolpyruvate carboxykinase (ATP): pckA (MM50RIKEN_11410).
Pyruvate => Oxaloacetate. ATP + Pyruvate + HCO3- <=> ADP + Orthophosphate + Oxaloacetate (R00344, EC 6.4.1.1). Catalysed by pyruvate carboxylase: pykA (MM50RIKEN_16500).

## Modules complete in this genome
Citrate cycle, first carbon oxidation, oxaloacetate => 2-oxoglutarate (M00010)
Pyruvate oxidation, pyruvate => acetyl-CoA (M00307)
